Porphyrin and chlorophyll metabolism in Yersinia intermedia
Subsystem of 631.40 (emmamglass/ProbioticsAndWomensHealth), a genome-scale metabolic model of Yersinia intermedia. It holds 49 reactions and 59 genes.
The model file names no subsystems; reactions are grouped by the subsystem or pathway that their identifiers have in BiGG, VMH, KEGG or MetaCyc, so a group may be only a fragment of its pathway.
The model names genes by KEGG entries, such as yin:CH53_2069. These are probably homologs, not this organism's own genes.

1. NADH:cob(III)alamine oxidoreductase (rxn00072_c), EC 1.16.1.3
   2 Vitamin B12r + 2 H2O + NAD + H+ <=> 2 Aquacobalamin + NADH  (cytosol)
   Genes: yin:CH53_2069

2. Ferroxidase, Iron Ii:Oxygen Oxidoreductase (rxn31826_c), EC 1.16.3.1
   4 Fe2+ + O2 + 4 H+ <=> 4 fe3 + 2 H2O  (cytosol)
   Genes: aez:C3E78_12400 or dvn:HQ394_11640 or mgy:MGMSRv2__0909 or yen:YE3925

3. RXN-10642 (rxn35415_c), EC 4.1.1.37
   UroporphyrinogenI + 4 H+ => CoproporphyrinogenI + 4 CO2  (cytosol)
   Genes: yin:CH53_2105

4. (S)-4-Amino-5-oxopentanoate 4,5-aminomutase (rxn38136_c), EC 5.4.3.8
   L-Glutamate1-semialdehyde <=> 5-Aminolevulinate  (cytosol)
   Genes: yin:CH53_962 or apre:CNX65_15855

5. 5-Aminolevulinate hydro-lyase(adding 5-aminolevulinate and (rxn28081_c), EC 4.2.1.24
   2 5-Aminolevulinate => 2 H2O + H+ + Porphobilinogen  (cytosol)
   Genes: yin:CH53_2066

6. (4-[2-carboxyethyl]-3-[carboxymethyl]pyrrol-2-yl)methyltransferase (hydrolysing) (rxn30743_c), EC 2.5.1.61, 4.3.1.8
   4 Porphobilinogen + H2O => Hydroxymethylbilane + 4 NH3  (cytosol)
   Genes: yin:CH53_1992

7. Hydroxymethylbilane hydro-lyase(cyclizing) (rxn31104_c), EC 4.2.1.75
   Hydroxymethylbilane <=> H2O + UroporphyrinogenIII  (cytosol)
   Genes: yin:CH53_1991

8. Uroporphyrinogen Methyltransferase (rxn35413_c), EC 2.1.1.107
   UroporphyrinogenIII + 2 S-Adenosyl-L-methionine <=> Precorrin 2 + 2 S-Adenosyl-homocysteine + H+  (cytosol)
   Genes: yin:CH53_308 or yin:CH53_939 or yin:CH53_1536 or yin:CH53_1990 or yin:CH53_3349

9. S-Adenosyl-L-Methionine:Cobalt-Precorrin-5B (C1)-Methyltransferase (rxn07587_c), EC 2.1.1.195
   Cobalt-precorrin 5B + S-Adenosyl-L-methionine <=> Cobalt-precorrin 6 + S-Adenosyl-homocysteine + H+  (cytosol)
   Genes: pth:PTH_0951 or fpr:FP2_02770 or fpra:CG447_11805 or fpa:FPR_29210 or yin:CH53_3375

10. Precorrin 5 <=> Precorrin 6X (rxn03534_c), EC 2.1.1.152
   Precorrin 5 + H2O + S-Adenosyl-L-methionine <=> Precorrin 6A + S-Adenosyl-homocysteine + Acetate + 2 H+  (cytosol)
   Genes: mbry:B1812_16085

11. S-adenosyl-L-methionine:precorrin-4 C11 methyltransferase (rxn03514_c), EC 2.1.1.133
   Precorrin 4 + S-Adenosyl-L-methionine <=> Precorrin 5 + S-Adenosyl-homocysteine + H+  (cytosol)
   Genes: yin:CH53_3378

12. Precorrin-4 C11-Methyltransferase (rxn30072_c), EC 2.1.1.133
   Cobalt-precorrin 4 + S-Adenosyl-L-methionine <=> Cobalt-precorrin 5 + S-Adenosyl-homocysteine  (cytosol)
   Genes: yin:CH53_3378

13. S-Adenosyl-L-methionine:precorrin-3B C17-methyltransferase (rxn03513_c), EC 2.1.1.131
   Precorrin 3B + S-Adenosyl-L-methionine <=> Precorrin 4 + S-Adenosyl-homocysteine + 2 H+  (cytosol)
   Genes: yin:CH53_3380

14. precorrin-3B C17-methyltransferase (rxn04047_c), EC 2.1.1.131
   Cobalt-precorrin 3 + S-Adenosyl-L-methionine <=> Cobalt-precorrin 4 + S-Adenosyl-homocysteine + H+  (cytosol)
   Genes: yin:CH53_3380

15. S-Adenosyl-L-methionine:precorrin-4 C20-methyltransferase (rxn02775_c), EC 2.1.1.130
   S-Adenosyl-L-methionine + Precorrin 2 <=> Precorrin 3A + S-Adenosyl-homocysteine + H+  (cytosol)
   Genes: yin:CH53_3383

16. S-adenosyl-L-methionine:cobalt-factor-II C20-methyltransferase (rxn14270_c), EC 2.1.1.151
   S-Adenosyl-L-methionine + Cobalt-precorrin 2 <=> Cobalt-factor III + S-Adenosyl-homocysteine + H+  (cytosol)
   Genes: yin:CH53_3383

17. Cobalt-Precorrin5A Hydrolase (rxn30256_c), EC 3.7.1.12
   H2O + Cobalt-precorrin 5 <=> H+ + Acetaldehyde + Cobalt-precorrin 5B  (cytosol)
   Genes: yin:CH53_3379

18. precorrin-6Y:NADP+ oxidoreductase (rxn03492_c), EC 1.3.1.54
   Precorrin 6B + NADP <=> Precorrin 6A + NADPH + H+  (cytosol)
   Genes: yin:CH53_3381

19. precorrin-6A reductase (rxn04050_c), EC 1.3.1.54
   NADPH + 2 H+ + Cobalt-precorrin 6 <=> Cobalt-precorrin 6B + NADP  (cytosol)
   Genes: yin:CH53_3381

20. S-Adenosyl-L-methionine:uroporphyrin-III C-methyltransferase (rxn02774_c), EC 1.3.1.76
   NAD + Precorrin 2 <=> NADH + 2 H+ + Sirohydrochlorin  (cytosol)
   Genes: yin:CH53_939 or yin:CH53_1536

21. Anaerobic Cobalt Chelatase (rxn37661_c), EC 4.99.1.3
   Co2+ + Sirohydrochlorin <=> Cobalt-precorrin 2 + 2 H+  (cytosol)
   Genes: yin:CH53_3382 or kal:KALB_1452

22. Sirohydrochlorin Ferrochelatase (rxn28987_c), EC 4.99.1.4
   Sirohydrochlorin + Fe2+ <=> Siroheme + 2 H+  (cytosol)
   Genes: yin:CH53_939 or yin:CH53_1536

23. Uroporphyrinogen Iii Decarboxylase (rxn27432_c), EC 4.1.1.37
   4 H+ + UroporphyrinogenIII => 4 CO2 + CoproporphyrinogenIII  (cytosol)
   Genes: yin:CH53_2105

24. Coproporphyrinogen-Iii:S-Adenosyl-L-Methionine Oxidoreductase(Decarboxylating) (rxn32318_c), EC 1.3.98.3, 1.3.99.22
   CoproporphyrinogenIII + 2 S-Adenosyl-L-methionine <=> ProtoporphyrinogenIX + 2 CO2 + 2 L-Methionine + 2 5'-Deoxyadenosine  (cytosol)
   Genes: bhan:CGC63_04135 or thef:E1B22_02630 or yin:CH53_1806

25. Protoporphyrinogen Oxidase (Ppox) (rxn31241_c), EC 1.3.3.4
   3 O2 + 2 ProtoporphyrinogenIX <=> 6 H2O + 2 Protoporphyrin  (cytosol)
   Genes: fib:A6C57_15160

26. FCLT (rxn30378_c), EC 4.99.1.1
   Protoporphyrin + Fe2+ <=> Heme + 2 H+  (cytosol)
   Genes: yin:CH53_2905

27. Heme O Biosynthesis (rxn38143_c), EC 2.5.1.-
   Heme + Farnesyldiphosphate + H2O <=> hemeO + PPi + H+  (cytosol)
   Genes: yin:CH53_2851

28. Magnesium-protoporphyrin IX chelatase (rxn38539_c), EC 6.6.1.1
   Mg + H2O + ATP + Protoporphyrin <=> Mg-protoporphyrin IX + ADP + Phosphate + 3 H+  (cytosol)
   Genes: tom:BWR18_20185

29. protoporphyrinogen IX:menaquinone oxidoreductase (rxn16331_c), EC 1.3.5.3
   ProtoporphyrinogenIX + 3 mql7 <=> Protoporphyrin + 3 Menaquinol  (cytosol)
   Genes: yin:CH53_2075

30. Coproporphyrinogen Iii Oxidase (rxn25989_c), EC 1.3.3.3
   O2 + 2 H+ + CoproporphyrinogenIII => 2 H2O + 2 CO2 + ProtoporphyrinogenIX  (cytosol)
   Genes: yin:CH53_549

31. CobT (rxn38087_c), EC 2.4.2.21
   Dimethylbenzimidazole + Nicotinate ribonucleotide <=> Niacin + alpha-Ribazole 5'-phosphate + H+  (cytosol)
   Genes: bpl:BURPS1106A_1037 or bpsa:BBU_1201 or haxi:HAALTHF_42550n or yin:CH53_3392

32. alpha-ribazole 5-phosphate phosphatase (rxn03150_c), EC 3.1.3.73
   H2O + alpha-Ribazole 5'-phosphate => alpha-Ribazole + Phosphate  (cytosol)
   Genes: yin:CH53_3391

33. Cobs (rxn19322_c), EC 2.7.8.26
   Adenosylcobinamide-GDP + alpha-Ribazole <=> H+ + GMP + Calomide  (cytosol)
   Genes: yin:CH53_3390

34. Atp:Cob(I)Alamin Co-Beta-Adenosyltransferase (rxn08194_c), EC 2.5.1.17
   Cbl + ATP <=> Calomide + Triphosphate  (cytosol)
   Genes: yin:CH53_3904 or yin:CH53_2509 or lros:LROSL1_1562 or yin:CH53_305

35. ATP:cobinamide Cobeta-adenosyltransferase (rxn05029_c), EC 2.5.1.17
   Cobinamide + ATP <=> Triphosphate + Adenosyl cobinamide  (cytosol)
   Genes: yin:CH53_3904 or lros:LROSL1_1562 or yin:CH53_305

36. ATP:cob(I)yrinic acid-a,c-diamide Cobeta-adenosyltransferase (rxn03535_c), EC 2.5.1.17
   Cob(I)yrinate diamide + ATP <=> Adenosyl cobyrinate diamide + Triphosphate  (cytosol)
   Genes: yin:CH53_3904 or lros:LROSL1_1562 or yin:CH53_305

37. adenosylcobyric acid synthase (glutamine-hydrolysing) (rxn03540_c), EC 6.3.5.10
   4 H2O + 4 ATP + 4 L-Glutamine + Adenosyl cobyrinate diamide <=> Adenosylcobyric acid + 4 ADP + 4 Phosphate + 4 L-Glutamate + 4 H+  (cytosol)
   Genes: yin:CH53_3388

38. Cobyrinate:L-Glutamine Amido-Ligase (Adp-Forming) (rxn06979_c), EC 6.3.5.11
   Cobyrinate + 2 H2O + 2 ATP + 2 L-Glutamine <=> Cob(II)yrinate diamide + 2 ADP + 2 Phosphate + 2 L-Glutamate + 2 H+  (cytosol)
   Genes: yin:CH53_3372

39. rxn06887 (rxn06887_c), EC 6.3.5.9
   Hydrogenobyrinate + 2 H2O + 2 ATP + 2 L-Glutamine <=> Hydrogenobyrinate diamide + 2 ADP + 2 Phosphate + 2 L-Glutamate + 2 H+  (cytosol)
   Genes: yin:CH53_3372

40. Adenosylcobinamide-Phosphate Synthase (rxn24142_c), EC 6.3.1.10
   (R)-1-Aminopropan-2-yl phosphate + Adenosylcobyric acid + ATP <=> Adenosyl cobinamide phosphate + ADP + Phosphate + H+  (cytosol)
   Genes: thv:ADU37_CDS17790 or ofo:BRW83_0633 or yin:CH53_3373

41. rxn04413 (rxn04413_c), EC 2.7.1.156
   GTP + Adenosyl cobinamide <=> GDP + H+ + Adenosyl cobinamide phosphate  (cytosol)
   Genes: yin:CH53_3389

42. Adenosyl cobinamide phosphate guanyltransferase (rxn03537_c), EC 2.7.7.62
   GTP + Adenosyl cobinamide phosphate <=> Adenosylcobinamide-GDP + PPi  (cytosol)
   Genes: yin:CH53_3389

43. Adenosyl cobinamide kinase (rxn03536_c), EC 2.7.1.156
   Adenosyl cobinamide + ATP <=> Adenosyl cobinamide phosphate + ADP + H+  (cytosol)
   Genes: yin:CH53_3389

44. adenosylcobyric acid:(R)-1-aminopropan-2-ol ligase (ADP-forming) (rxn05054_c), EC 6.3.1.10
   1-Aminopropan-2-ol + ATP + Adenosylcobyric acid <=> Adenosyl cobinamide + ADP + Phosphate + H+  (cytosol)
   Genes: thv:ADU37_CDS17790 or ofo:BRW83_0633 or yin:CH53_3373

45. threonine-phosphate synthase (rxn10609_c), EC 2.7.1.-, 2.7.1.177
   ATP + L-Threonine <=> ADP + H+ + L-Threonine phosphate  (cytosol)
   Genes: yin:CH53_3347 or yin:CH53_309

46. L-threonine-O-3-phosphate carboxy-lyase (rxn04385_c), EC 4.1.1.81
   L-Threonine phosphate + H+ => CO2 + (R)-1-Aminopropan-2-yl phosphate  (cytosol)
   Genes: yin:CH53_3348

47. precorrin-8X methylmutase (rxn04052_c), EC 5.4.1.2, 5.4.99.60
   Cobalt-precorrin 8 <=> H+ + Cobyrinate  (cytosol)
   Genes: yin:CH53_3374

48. Precorrin 8X 11,12-methylmutase (rxn03512_c), EC 5.4.1.2, 5.4.99.61
   Precorrin 8 + 3 H+ <=> Hydrogenobyrinate  (cytosol)
   Genes: yin:CH53_3374

49. Bilirubin:oxygen oxidoreductase (rxn01724_c), EC 1.3.3.5
   2 Bilirubin + O2 => 2 Biliverdin + 2 H2O  (cytosol)
   Genes: pue:FV140_01735

Genes: yin:CH53_2069, bhan:CGC63_04135, thef:E1B22_02630, yin:CH53_1806, pth:PTH_0951, fpr:FP2_02770, fpra:CG447_11805, fpa:FPR_29210, yin:CH53_3375, yin:CH53_308, yin:CH53_939, yin:CH53_1536, yin:CH53_1990, yin:CH53_3349, aez:C3E78_12400, dvn:HQ394_11640, mgy:MGMSRv2__0909, yen:YE3925, yin:CH53_2105, yin:CH53_3382, kal:KALB_1452, thv:ADU37_CDS17790, ofo:BRW83_0633, yin:CH53_3373, yin:CH53_3348, yin:CH53_962, apre:CNX65_15855, bpl:BURPS1106A_1037, bpsa:BBU_1201, haxi:HAALTHF_42550n, yin:CH53_3392, yin:CH53_3372, yin:CH53_3904, lros:LROSL1_1562, yin:CH53_305, yin:CH53_2509, yin:CH53_3347, yin:CH53_309, mbry:B1812_16085, yin:CH53_3378, yin:CH53_3374, yin:CH53_2851, yin:CH53_1992, yin:CH53_2905, yin:CH53_3391, tom:BWR18_20185, yin:CH53_1991, yin:CH53_3380, pue:FV140_01735, yin:CH53_3388, yin:CH53_549, fib:A6C57_15160, yin:CH53_3381, yin:CH53_2066, yin:CH53_3390, yin:CH53_3383, yin:CH53_2075, yin:CH53_3389, yin:CH53_3379